One subsystem of EMBL GEMs Streptomyces nanshensis SCSIO 10429, a genome-scale metabolic model of Streptomyces nanshensis SCSIO 10429: 9 reactions and 5 genes.
The model file names no subsystems; reactions are grouped by the subsystem or pathway that their identifiers have in BiGG, VMH, KEGG or MetaCyc, so a group may be only a fragment of its pathway.

- 3 H+ + (S)-Methylmalonyl-CoA + 2 Nicotinamide adenine dinucleotide phosphate - reduced + Arachidic acid -> CO2 + Coenzyme A + H2O + 2 Nicotinamide adenine dinucleotide phosphate + Methyl behenic acid in the cytosol. FASm220, encoded by WP_079132060.1.
- 3 H+ + (S)-Methylmalonyl-CoA + 2 Nicotinamide adenine dinucleotide phosphate - reduced + Methyl behenic acid -> CO2 + Coenzyme A + H2O + 2 Nicotinamide adenine dinucleotide phosphate + Dimethyl lignoceric acid in the cytosol. FASm240, encoded by WP_079132060.1.
- 3 H+ + (S)-Methylmalonyl-CoA + 2 Nicotinamide adenine dinucleotide phosphate - reduced + Dimethyl lignoceric acid -> CO2 + Coenzyme A + H2O + 2 Nicotinamide adenine dinucleotide phosphate + Tri-methyl hexacosanoate in the cytosol. FASm260, encoded by WP_079132060.1.
- 3 H+ + (S)-Methylmalonyl-CoA + 2 Nicotinamide adenine dinucleotide phosphate - reduced + Tri-methyl hexacosanoate -> CO2 + Coenzyme A + H2O + 2 Nicotinamide adenine dinucleotide phosphate + Tetra-methyl octacosanoate in the cytosol. FASm280, encoded by WP_079132060.1.
- 2 H+ + 2 Tetra-methyl octacosanoate + Phthiocerol A -> 2 H2O + Phthiocerol dimycocerosate A (Mtb) in the cytosol. PDIMAS, no gene assigned.
- 14 H+ + 2 Malonyl-CoA + 2 (S)-Methylmalonyl-CoA + 10 Nicotinamide adenine dinucleotide phosphate - reduced + Eicosanoyl-ACP (n-C20:0) -> 2 CO2 + 4 Coenzyme A + 5 H2O + 10 Nicotinamide adenine dinucleotide phosphate + Phthiocerol precursor bound ACP in the cytosol. PREPTHS, encoded by WP_070016351.1 and WP_070017639.1 and WP_070020535.1 and WP_079132060.1.
- H2O + Phthiocerol precursor bound ACP -> Acyl carrier protein + H+ + Phthiocerol precursor in the cytosol. PREPHACPH, encoded by WP_070018488.1.
- H+ + Phthiocerol precursor -> CO2 + Phthiodolone in the cytosol. PHTHDLS, no gene assigned.
- S-Adenosyl-L-methionine + Nicotinamide adenine dinucleotide phosphate - reduced + Phthiodolone -> S-Adenosyl-L-homocysteine + Nicotinamide adenine dinucleotide phosphate + Phthiocerol A in the cytosol. PHTHS, no gene assigned.

Genes: WP_079132060.1, WP_070018488.1, WP_070016351.1, WP_070017639.1, WP_070020535.1

Subsystem: Membrane Metabolism